Lipoprotein biosynthesis (diacylglyceryl transfer) in Oxalobacter paraformigenes

Class: Protein modification. Proteins placed by automatic annotation (unreviewed entries).

Member: phosphatidylglycerol--prolipoprotein diacylglyceryl transferase (EC 2.5.1.145). Genes: lgt (OFAG_01998, C3X6K9)
  L-cysteinyl-[prolipoprotein] + a 1,2-diacyl-sn-glycero-3-phospho-(1'-sn-glycerol) = an S-1,2-diacyl-sn-glyceryl-L-cysteinyl-[prolipoprotein] + sn-glycerol 1-phosphate + H(+) [RHEA:56712]
